Pathway: Xylene degradation - Acinetobacter dispersus
KEGG pathway ads00622
Organism: Acinetobacter dispersus (Prokaryotes > Bacteria > other Gammaproteobacteria > Acinetobacter)
Derived from the reference map by orthology, which does not show that the pathway is active here.
Only part of this genome's gene assignments is listed here.
Class: Metabolism > Xenobiotics biodegradation and metabolism

Benzoate degradation, benzoate => catechol / methylbenzoate => methylcatechol (module M00551, complete in this genome)
(1) Benzoate => (1R,6S)-1,6-Dihydroxycyclohexa-2,4-diene-1-carboxylate. Benzoate + NADH + H+ + Oxygen <=> (1R,6S)-1,6-Dihydroxycyclohexa-2,4-diene-1-carboxylate + NAD+ (R05621, EC 1.14.12.10). Catalysed by benzoate/toluate 1,2-dioxygenase subunit alpha: benA (FPL17_10290); benzoate/toluate 1,2-dioxygenase subunit beta: benB (FPL17_10295); benzoate/toluate 1,2-dioxygenase reductase component: FPL17_10300.
(2) (1R,6S)-1,6-Dihydroxycyclohexa-2,4-diene-1-carboxylate => Catechol. (1R,6S)-1,6-Dihydroxycyclohexa-2,4-diene-1-carboxylate + NAD+ <=> Catechol + NADH + CO2 + H+ (R00813, EC 1.3.1.25). Catalysed by dihydroxycyclohexadiene carboxylate dehydrogenase: FPL17_10305.
(3) New starting compound: Toluate => cis-1,2-Dihydroxy-4-methylcyclohexa-3,5-diene-1-carboxylate. Toluate + Oxygen + NADH + H+ <=> cis-1,2-Dihydroxy-4-methylcyclohexa-3,5-diene-1-carboxylate + NAD+ (R05290, EC 1.14.12.-). Catalysed by benzoate/toluate 1,2-dioxygenase subunit alpha: benA; benzoate/toluate 1,2-dioxygenase subunit beta: benB; benzoate/toluate 1,2-dioxygenase reductase component: FPL17_10300.
(4) cis-1,2-Dihydroxy-4-methylcyclohexa-3,5-diene-1-carboxylate => 4-Methylcatechol. cis-1,2-Dihydroxy-4-methylcyclohexa-3,5-diene-1-carboxylate + NAD+ <=> 4-Methylcatechol + CO2 + NADH + H+ (R05292, EC 1.3.1.67). Catalysed by dihydroxycyclohexadiene carboxylate dehydrogenase: FPL17_10305.
(5) New starting compound: o-Toluate => 1,2-Dihydroxy-6-methylcyclohexa-3,5-dienecarboxylate. o-Toluate + Oxygen + NADH + H+ <=> 1,2-Dihydroxy-6-methylcyclohexa-3,5-dienecarboxylate + NAD+ (R05428, EC 1.14.12.-). Catalysed by benzoate/toluate 1,2-dioxygenase subunit alpha: benA; benzoate/toluate 1,2-dioxygenase subunit beta: benB; benzoate/toluate 1,2-dioxygenase reductase component: FPL17_10300.
(6) 1,2-Dihydroxy-6-methylcyclohexa-3,5-dienecarboxylate => 2,3-Dihydroxytoluene. 1,2-Dihydroxy-6-methylcyclohexa-3,5-dienecarboxylate + NAD+ <=> 2,3-Dihydroxytoluene + NADH + CO2 + H+ (R05314, EC 1.3.1.68). Catalysed by dihydroxycyclohexadiene carboxylate dehydrogenase: FPL17_10305.
(7) New starting compound: m-Methylbenzoate => 1,6-Dihydroxy-5-methylcyclohexa-2,4-dienecarboxylate. m-Methylbenzoate + NADH + Oxygen + H+ <=> 1,6-Dihydroxy-5-methylcyclohexa-2,4-dienecarboxylate + NAD+ (R05665, EC 1.14.12.-). Catalysed by benzoate/toluate 1,2-dioxygenase subunit alpha: benA; benzoate/toluate 1,2-dioxygenase subunit beta: benB; benzoate/toluate 1,2-dioxygenase reductase component: FPL17_10300.
(8) 1,6-Dihydroxy-5-methylcyclohexa-2,4-dienecarboxylate => 2,3-Dihydroxytoluene. 1,6-Dihydroxy-5-methylcyclohexa-2,4-dienecarboxylate + NAD+ <=> 2,3-Dihydroxytoluene + CO2 + NADH + H+ (R05309, EC 1.3.1.-). Catalysed by dihydroxycyclohexadiene carboxylate dehydrogenase: FPL17_10305.

Further reactions
  p-Tolualdehyde => Toluate. p-Tolualdehyde + NADP+ + H2O <=> Toluate + NADPH + H+ (R05289, EC 1.2.1.28). Catalysed by benzaldehyde dehydrogenase (NAD): FPL17_05925.
  2-Methylbenzaldehyde => o-Toluate. 2-Methylbenzaldehyde + NADP+ + H2O <=> o-Toluate + NADPH + H+ (R05663, EC 1.2.1.28). Catalysed by benzaldehyde dehydrogenase (NAD): FPL17_05925.
  3-Methylbenzaldehyde => m-Methylbenzoate. 3-Methylbenzaldehyde + NADP+ + H2O <=> m-Methylbenzoate + NADPH + H+ (R05664, EC 1.2.1.28). Catalysed by benzaldehyde dehydrogenase (NAD): FPL17_05925.
  2-Hydroxy-2,4-pentadienoate => 4-Hydroxy-2-oxopentanoate. 2-Hydroxy-2,4-pentadienoate + H2O <=> 4-Hydroxy-2-oxopentanoate (R02601, EC 4.2.1.80). Catalysed by 2-keto-4-pentenoate hydratase: FPL17_05435.
  4-Hydroxy-2-oxopentanoate => Pyruvate + Acetaldehyde. Acetaldehyde + Pyruvate <=> 4-Hydroxy-2-oxopentanoate (R00750, EC 4.1.3.39). Catalysed by 4-hydroxy 2-oxovalerate aldolase: dmpG (FPL17_05445).
  Acetaldehyde <=> Acetyl-CoA. Acetaldehyde + CoA + NAD+ <=> Acetyl-CoA + NADH + H+ (R00228, EC 1.2.1.10). Catalysed by acetaldehyde dehydrogenase: FPL17_05440.
  2-Hydroxy-5-methyl-cis,cis-muconate <=> 2-Oxo-5-methyl-cis-muconate (R05389, EC 5.3.2.6). Catalysed by 4-oxalocrotonate tautomerase: FPL17_16680.
  Toluate => cis-1,2-Dihydroxy-4-methylcyclohexa-3,5-diene-1-carboxylate. Toluate + Oxygen + NADPH + H+ <=> cis-1,2-Dihydroxy-4-methylcyclohexa-3,5-diene-1-carboxylate + NADP+ (R05291, EC 1.14.12.-). Catalysed by benzoate/toluate 1,2-dioxygenase subunit alpha: benA; benzoate/toluate 1,2-dioxygenase subunit beta: benB; benzoate/toluate 1,2-dioxygenase reductase component: FPL17_10300.
  cis-1,2-Dihydroxy-4-methylcyclohexa-3,5-diene-1-carboxylate => 4-Methylcatechol. cis-1,2-Dihydroxy-4-methylcyclohexa-3,5-diene-1-carboxylate + NADP+ <=> 4-Methylcatechol + CO2 + NADPH + H+ (R05293, EC 1.3.1.67). Catalysed by dihydroxycyclohexadiene carboxylate dehydrogenase: FPL17_10305.

Modules complete in this genome
  Benzoate degradation, benzoate => catechol / methylbenzoate => methylcatechol (M00551)
